L-threonine biosynthesis in Ureibacillus terrenus

Class: Amino-acid biosynthesis. Proteins placed by automatic annotation (unreviewed entries).

Sub-pathway: L-threonine from L-aspartate
Step 1 of 5: aspartate kinase (EC 2.7.2.4). Genes: FKZ59_08985 (A0A540V1P0), FKZ59_03160 (A0A540V4R6)
  L-aspartate + ATP = 4-phospho-L-aspartate + ADP [RHEA:23776]
Step 2 of 5: aspartate-semialdehyde dehydrogenase (EC 1.2.1.11). Genes: asd (FKZ59_04850, A0A540V681)
  L-aspartate 4-semialdehyde + phosphate + NADP(+) = 4-phospho-L-aspartate + NADPH + H(+) [RHEA:24284]
Step 3 of 5: homoserine dehydrogenase (EC 1.1.1.3). Genes: FKZ59_02225 (A0A540V5A8)
  L-homoserine + NADP(+) = L-aspartate 4-semialdehyde + NADPH + H(+) [RHEA:15761]
Step 4 of 5: homoserine kinase (EC 2.7.1.39). Genes: thrB (FKZ59_10085, A0A540V0X7)
  L-homoserine + ATP = O-phospho-L-homoserine + ADP + H(+) [RHEA:13985]
Step 5 of 5: threonine synthase (EC 4.2.3.1). Genes: FKZ59_10090 (A0A540V0Y6)
  O-phospho-L-homoserine + H2O = L-threonine + phosphate [RHEA:10840]
